EMBL GEMs Pseudaminobacter salicylatoxidans KCT001: TCA cycle
Organism: Pseudaminobacter salicylatoxidans KCT001
3 reactions and 4 genes.
The model file names no subsystems; reactions are grouped by the subsystem or pathway that their identifiers have in BiGG, VMH, KEGG or MetaCyc, so a group may be only a fragment of its pathway.

reaction | equation | compartment | EC | gene rule | PMID
Pyruvate carboxylase | ATP + Bicarbonate + Pyruvate → ADP + H+ + Oxaloacetate + Phosphate | cytosol | 6.4.1.1 | WP_019172377.1 | -
Pyruvate dehydrogenase (dihydrolipoamide dehydrogenase) reversible | NAD+ + Dihydrolipoamide → H+ + NADH + Lipoamide | cytosol | 1.8.1.4 | WP_019170747.1 or WP_019173452.1 | -
Oxoglutarate dehydrogenase (lipoamide) | 2-Oxoglutarate + H+ + Lipoamide ⇌ CO2 + S Succinyldihydrolipoamide | cytosol | 1.2.4.2 | WP_019170752.1 | -